Organism: Saccharopolyspora phatthalungensis. Proteins placed by automatic annotation (unreviewed entries).

Sub-pathway: 2-hydroxy-3-oxobutyl phosphate from D-ribulose 5-phosphate
Step 1 of 1: 3,4-dihydroxy-2-butanone-4-phosphate synthase (EC 4.1.99.12); GTP cyclohydrolase II (EC 3.5.4.25). Genes: ribBA (BJ970_000247, A0A840Q7C9), ribBA (BJ970_007055, A0A840QG65), ribB (BJ970_007450, A0A840QIB9)
  D-ribulose 5-phosphate = (2S)-2-hydroxy-3-oxobutyl phosphate + formate + H(+) [RHEA:18457]
  GTP + 4 H2O = 2,5-diamino-6-hydroxy-4-(5-phosphoribosylamino)-pyrimidine + formate + 2 phosphate + 3 H(+) [RHEA:23704]

Sub-pathway: 5-amino-6-(D-ribitylamino)uracil from GTP
Step 2 of 4: diaminohydroxyphosphoribosylaminopyrimidine deaminase (EC 3.5.4.26); 5-amino-6-(5-phosphoribosylamino)uracil reductase (EC 1.1.1.193). Genes: BJ970_000249 (A0A840Q2X3)
  2,5-diamino-6-hydroxy-4-(5-phosphoribosylamino)-pyrimidine + H2O + H(+) = 5-amino-6-(5-phospho-D-ribosylamino)uracil + NH4(+) [RHEA:21868]
  5-amino-6-(5-phospho-D-ribitylamino)uracil + NADP(+) = 5-amino-6-(5-phospho-D-ribosylamino)uracil + NADPH + H(+) [RHEA:17845]

Sub-pathway: riboflavin from 2-hydroxy-3-oxobutyl phosphate and 5-amino-6-(D-ribitylamino)uracil
Step 1 of 2: 6,7-dimethyl-8-ribityllumazine synthase (EC 2.5.1.78). Genes: ribH (BJ970_000246, A0A840PQX8)
  (2S)-2-hydroxy-3-oxobutyl phosphate + 5-amino-6-(D-ribitylamino)uracil = 6,7-dimethyl-8-(1-D-ribityl)lumazine + phosphate + 2 H2O + H(+) [RHEA:26152]

Not placed at a step:
Other members. Genes: BJ970_001059 (A0A840Q585), BJ970_007272 (A0A840QKW6)

Pathway: riboflavin biosynthesis (cofactor biosynthesis) in Saccharopolyspora phatthalungensis.
